One subsystem of EMBL GEMs Moraxella porci DSM 25326 CCUG 54912, a genome-scale metabolic model of Moraxella porci DSM 25326 CCUG 54912: 21 reactions and 14 genes.
The model file names no subsystems; reactions are grouped by the subsystem or pathway that their identifiers have in BiGG, VMH, KEGG or MetaCyc, so a group may be only a fragment of its pathway.

- D-Arabinose 5-phosphate + H2O + Phosphoenolpyruvate → 3-Deoxy-D-manno-octulosonate 8-phosphate + Phosphate in the cytosol. 3-deoxy -D-manno-octulosonic -acid 8-phosphate synthase (EC 2.5.1.55), encoded by WP_078316775.1.
- H2O + 3-Deoxy-D-manno-octulosonate 8-phosphate → 3-Deoxy-D-manno-2-octulosonate + Phosphate in the cytosol. 3-deoxy-manno-octulosonate-8-phosphatase (EC 3.1.3.45), encoded by WP_078317161.1.
- CTP + 3-Deoxy-D-manno-2-octulosonate → CMP-3-deoxy-D-manno-octulosonate + Diphosphate in the cytosol. 3-deoxy-manno-octulosonate cytidylyltransferase (EC 2.7.7.38), encoded by WP_078317610.1.
- CMP-3-deoxy-D-manno-octulosonate + 2,3,2'3'-Tetrakis(beta-hydroxymyristoyl)-D-glucosaminyl-1,6-beta-D-glucosamine 1,4'-bisphosphate → CMP + H+ + KDO-lipid IV(A) in the cytosol. 3-deoxy-D-manno-octulosonic acid transferase (EC 2.4.99.12), encoded by WP_078316727.1.
- CMP-3-deoxy-D-manno-octulosonate + KDO-lipid IV(A) → CMP + H+ + KDO(2)-lipid IV(A) in the cytosol. 3-deoxy-D-manno-octulosonic acid transferase (EC 2.4.99.13), encoded by WP_078316727.1.
- Dodecanoyl-ACP (n-C12:0ACP) + KDO(2)-lipid IV(A) → Acyl carrier protein + KDO(2)-lipid IV(A) with laurate in the cytosol. Endotoxin Synthesis (lauroyl transferase) (EC 2.3.1.241), encoded by WP_078316907.1.
- (R)-3-Hydroxytetradecanoyl-[acyl-carrier protein] + UDP-N-acetyl-D-glucosamine ⇌ Acyl carrier protein + UDP-3-O-(3-hydroxytetradecanoyl)-N-acetylglucosamine in the cytosol. UDP-N-acetylglucosamine acyltransferase (EC 2.3.1.129), encoded by WP_078318544.1 or (WP_078318466.1 and WP_078318544.1).
- H2O + UDP-3-O-(3-hydroxytetradecanoyl)-N-acetylglucosamine → Acetate + UDP-3-O-(3-hydroxytetradecanoyl)-D-glucosamine in the cytosol. UDP-3-O-acetylglucosamine deacetylase (EC 3.5.1.108), encoded by WP_078317876.1.
- (R)-3-Hydroxytetradecanoyl-[acyl-carrier protein] + UDP-3-O-(3-hydroxytetradecanoyl)-D-glucosamine → Acyl carrier protein + H+ + UDP-2,3-bis(3-hydroxytetradecanoyl)glucosamine in the cytosol. UDP-3-O-(3-hydroxymyristoyl)glucosamine acyltransferase (EC 2.3.1.191), encoded by WP_078318546.1.
- 2,3-Bis(3-hydroxytetradecanoyl)-beta-D-glucosaminyl 1-phosphate + UDP-2,3-bis(3-hydroxytetradecanoyl)glucosamine → H+ + Lipid A Disaccharide + UDP in the cytosol. Lipid A disaccaride synthase (EC 2.4.1.182), encoded by WP_078316996.1.
- ATP + Lipid A Disaccharide → ADP + H+ + 2,3,2'3'-Tetrakis(beta-hydroxymyristoyl)-D-glucosaminyl-1,6-beta-D-glucosamine 1,4'-bisphosphate in the cytosol. Tetraacyldisaccharide 4'kinase (EC 2.7.1.130), encoded by WP_078317609.1.
- H2O + UDP-2,3-bis(3-hydroxytetradecanoyl)glucosamine → 2 H+ + 2,3-Bis(3-hydroxytetradecanoyl)-beta-D-glucosaminyl 1-phosphate + UMP in the cytosol. UDP-sugar hydrolase (EC 3.6.1.54), encoded by WP_078316847.1.
- KDO(2)-lipid IV(A) with laurate + Myristoyl-ACP (n-C14:0ACP) → Acyl carrier protein + KDO(2)-lipid (A) in the cytosol. Endotoxin Synthesis (myristoyl transferase) (EC 2.3.1.243), no gene assigned.
- ATP [cytosol] + H2O [cytosol] + KDO(2)-lipid (A) [cytosol] → ADP [cytosol] + H+ [cytosol] + Phosphate [cytosol] + KDO(2)-lipid (A) [periplasm]. Lipid A transport via ABC system (periplasm), encoded by WP_078317030.1.
- KDO(2)-lipid (A) + Phosphatidylethanolamine (dihexadec-9enoyl, n-C16:1) → 1,2-Diacyl-sn-glycerol (dihexadec-9-enoyl, n-C16:1) + Phosphoethanolamine KDO(2)-lipid (A) in the periplasm. Phosphoethanolamine transferase (c-C16:1), encoded by WP_078317642.1.
- Phosphoethanolamine KDO(2)-lipid (A) [periplasm] → Phosphoethanolamine KDO(2)-lipid (A) [extracellular space]. Phosphoethanolamine lipid A transport via vector (periplasm to extracellular), no gene assigned.
- KDO(2)-lipid (A) + Phosphatidylethanolamine (dioctadec-11-enoyl, n-C18:1) → 1,2-Diacyl-sn-glycerol (dioctadec-11-enoyl, n-C18:1) + Phosphoethanolamine KDO(2)-lipid (A) in the periplasm. Phosphoethanolamine transferase (c-C16:1), encoded by WP_078317642.1.
- Cis-hexadec-9-enoyl-[acyl-carrier protein] (n-C16:1) + KDO(2)-lipid IV(A) → Acyl carrier protein + KDO(2)-lipid IV(A) with palmitoleoyl in the cytosol. Endotoxin Synthesis (palmitoleoyl ACP), encoded by WP_078316907.1.
- KDO(2)-lipid IV(A) with palmitoleoyl + Myristoyl-ACP (n-C14:0ACP) → Acyl carrier protein + Cold adapted KDO(2)-lipid (A) in the cytosol. Endotoxin Synthesis (myristoyl transferase), no gene assigned.
- ATP [cytosol] + H2O [cytosol] + Cold adapted KDO(2)-lipid (A) [cytosol] → ADP [cytosol] + H+ [cytosol] + Phosphate [cytosol] + Cold adapted KDO(2)-lipid (A) [periplasm]. Lipid (cold) A transport via ABC system (periplasm), encoded by WP_078317030.1.
- Cold adapted KDO(2)-lipid (A) [periplasm] → Cold adapted KDO(2)-lipid (A) [extracellular space]. Cold lipid A transport via vector (periplasm to extracellular), no gene assigned.

Genes: WP_078316907.1, WP_078317610.1, WP_078317161.1, WP_078316775.1, WP_078317030.1, WP_078316996.1, WP_078316727.1, WP_078317642.1, WP_078317609.1, WP_078318546.1, WP_078318544.1, WP_078318466.1, WP_078317876.1, WP_078316847.1

Subsystem: Lipopolysaccharide Biosynthesis / Recycling